(S)-3-hydroxy-3-methylglutaryl-CoA degradation in Adineta ricciae

Class: Metabolic intermediate metabolism. Proteins placed by automatic annotation (unreviewed entries).

Sub-pathway: acetoacetate from (S)-3-hydroxy-3-methylglutaryl-CoA
Step 1 of 1: hydroxymethylglutaryl-CoA lyase (EC 4.1.3.4). Genes: XAT740_LOCUS19452 (A0A814QQS4), XAT740_LOCUS19656 (A0A814QZD0)
  (3S)-3-hydroxy-3-methylglutaryl-CoA = acetoacetate + acetyl-CoA [RHEA:24404]
